Pathway: Lysine biosynthesis - Cellulomonas fengjieae
KEGG pathway cfen00300
Organism: Cellulomonas fengjieae (Prokaryotes > Bacteria > Actinomycetota > Cellulomonas)
Derived from the reference map by orthology, which does not show that the pathway is active here.
Class: Metabolism > Amino acid metabolism

Lysine biosynthesis, succinyl-DAP pathway, aspartate => lysine (module M00016, complete in this genome)
1. L-Aspartate => 4-Phospho-L-aspartate. ATP + L-Aspartate <=> ADP + 4-Phospho-L-aspartate (R00480, EC 2.7.2.4). Catalysed by aspartate kinase: KG102_15630.
2. 4-Phospho-L-aspartate => L-Aspartate 4-semialdehyde. L-Aspartate 4-semialdehyde + Orthophosphate + NADP+ <=> 4-Phospho-L-aspartate + NADPH + H+ (R02291, EC 1.2.1.11). Catalysed by aspartate-semialdehyde dehydrogenase: KG102_15625.
3. L-Aspartate 4-semialdehyde => (2S,4S)-4-Hydroxy-2,3,4,5-tetrahydrodipicolinate. L-Aspartate 4-semialdehyde + Pyruvate <=> (2S,4S)-4-Hydroxy-2,3,4,5-tetrahydrodipicolinate + H2O (R10147, EC 4.3.3.7). Catalysed by 4-hydroxy-tetrahydrodipicolinate synthase: dapA (KG102_06775).
4. (2S,4S)-4-Hydroxy-2,3,4,5-tetrahydrodipicolinate => 2,3,4,5-Tetrahydrodipicolinate. 2,3,4,5-Tetrahydrodipicolinate + NAD+ + H2O <=> (2S,4S)-4-Hydroxy-2,3,4,5-tetrahydrodipicolinate + NADH + H+ (R04198, EC 1.17.1.8). Catalysed by 4-hydroxy-tetrahydrodipicolinate reductase: KG102_06730. Alternatively: 2,3,4,5-Tetrahydrodipicolinate + NADP+ + H2O <=> (2S,4S)-4-Hydroxy-2,3,4,5-tetrahydrodipicolinate + NADPH + H+ (R04199, EC 1.17.1.8). Catalysed by 4-hydroxy-tetrahydrodipicolinate reductase: KG102_06730.
5. 2,3,4,5-Tetrahydrodipicolinate => N-Succinyl-2-L-amino-6-oxoheptanedioate. Succinyl-CoA + 2,3,4,5-Tetrahydrodipicolinate + H2O <=> CoA + N-Succinyl-2-L-amino-6-oxoheptanedioate (R04365, EC 2.3.1.117). Catalysed by 2,3,4,5-tetrahydropyridine-2,6-dicarboxylate N-succinyltransferase: dapD (KG102_03550).
6. N-Succinyl-2-L-amino-6-oxoheptanedioate <=> N-Succinyl-LL-2,6-diaminoheptanedioate. N-Succinyl-LL-2,6-diaminoheptanedioate + 2-Oxoglutarate <=> N-Succinyl-2-L-amino-6-oxoheptanedioate + L-Glutamate (R04475, EC 2.6.1.17). Catalysed by acetylornithine/N-succinyldiaminopimelate aminotransferase: KG102_07325; N-succinyldiaminopimelate aminotransferase: KG102_03850.
7. N-Succinyl-LL-2,6-diaminoheptanedioate => LL-2,6-Diaminoheptanedioate. N-Succinyl-LL-2,6-diaminoheptanedioate + H2O <=> Succinate + LL-2,6-Diaminoheptanedioate (R02734, EC 3.5.1.18). Catalysed by succinyl-diaminopimelate desuccinylase: KG102_03555.
8. LL-2,6-Diaminoheptanedioate <=> meso-2,6-Diaminoheptanedioate (R02735, EC 5.1.1.7). Catalysed by diaminopimelate epimerase: KG102_06925.
9. meso-2,6-Diaminoheptanedioate => L-Lysine. meso-2,6-Diaminoheptanedioate <=> L-Lysine + CO2 (R00451, EC 4.1.1.20). Catalysed by diaminopimelate decarboxylase: KG102_03915.

Further reactions
- 2-Oxoadipate <=> L-2-Aminoadipate. L-2-Aminoadipate + 2-Oxoglutarate <=> 2-Oxoadipate + L-Glutamate (R01939, EC 2.6.1.39). Catalysed by 2-aminoadipate transaminase: KG102_18615.
- meso-2,6-Diaminoheptanedioate => UDP-N-acetylmuramoyl-L-alanyl-gamma-D-glutamyl-meso-2,6-diaminopimelate. ATP + UDP-N-acetylmuramoyl-L-alanyl-D-glutamate + meso-2,6-Diaminoheptanedioate <=> ADP + Orthophosphate + UDP-N-acetylmuramoyl-L-alanyl-gamma-D-glutamyl-meso-2,6-diaminopimelate (R02788, EC 6.3.2.13). Catalysed by UDP-N-acetylmuramoyl-L-alanyl-D-glutamate--2,6-diaminopimelate ligase: KG102_07075.
- UDP-N-acetylmuramoyl-L-alanyl-gamma-D-glutamyl-meso-2,6-diaminopimelate => UDP-N-acetylmuramoyl-L-alanyl-D-glutamyl-6-carboxy-L-lysyl-D-alanyl-D-alanine. ATP + UDP-N-acetylmuramoyl-L-alanyl-gamma-D-glutamyl-meso-2,6-diaminopimelate + D-Alanyl-D-alanine <=> ADP + Orthophosphate + UDP-N-acetylmuramoyl-L-alanyl-D-glutamyl-6-carboxy-L-lysyl-D-alanyl-D-alanine (R04617, EC 6.3.2.10). Catalysed by UDP-N-acetylmuramoyl-tripeptide--D-alanyl-D-alanine ligase: KG102_07080.
- L-Homoserine <=> L-Aspartate 4-semialdehyde. L-Homoserine + NAD+ <=> L-Aspartate 4-semialdehyde + NADH + H+ (R01773, EC 1.1.1.3). Catalysed by homoserine dehydrogenase: KG102_03920.
- L-Homoserine <=> L-Aspartate 4-semialdehyde. L-Homoserine + NADP+ <=> L-Aspartate 4-semialdehyde + NADPH + H+ (R01775, EC 1.1.1.3). Catalysed by homoserine dehydrogenase: KG102_03920.

Modules complete in this genome
- Lysine biosynthesis, succinyl-DAP pathway, aspartate => lysine (M00016)
